AGORA2 Clostridium sartagoforme AAU1: Lysine metabolism
Organism: Clostridium sartagoforme AAU1
9 reactions and 12 genes.

1. 4-hydroxy-tetrahydrodipicolinate synthase (4HTHDS)
   L-Aspartate 4-semialdehyde + Pyruvate <=> 4-hydroxy-tetrahydrodipicolinate + H2O + H+  (cytosol)
   Genes: 1202534.3.1369.peg or 1202534.3.3814.peg

2. 4-hydroxy-tetrahydrodipicolinate reductase (4HTHDR)
   4-hydroxy-tetrahydrodipicolinate + H+ + NADH <=> H2O + NAD+ + 2,3,4,5-Tetrahydrodipicolinate  (cytosol)
   Genes: 1202534.3.1368.peg

3. L,L-diaminopimelate aminotransferase (irreversible) (26DAPLLATi)
   L-glutamate + H2O + H+ + 2,3,4,5-Tetrahydrodipicolinate => LL-2,6-Diaminoheptanedioate + 2-Oxoglutarate  (cytosol)
   Genes: 1202534.3.1359.peg

4. diaminopimelate epimerase (DAPE), EC 5.1.1.7
   LL-2,6-Diaminoheptanedioate <=> meso-2,6-Diaminoheptanedioate  (cytosol)
   Genes: 1202534.3.1665.peg or 1202534.3.2905.peg

5. Acetyl-L,L-diaminopimelate aminotransferase (ACEDIPIT), EC 2.6.1.-
   2-Oxoglutarate + N6-Acetyl-LL-2,6-diaminoheptanedioate <=> N Acetyl L 2 amino 6 oxopimelate + L-glutamate  (cytosol)
   Genes: 1202534.3.727.peg

6. homocitrate synthase (HCITS), EC 2.3.3.14
   Acetyl-CoA + 2-Oxoglutarate + H2O => CoA + H+ + Homocitrate  (cytosol)
   Genes: g.31085.CDS.1830

7. Lysine biosynthesis AAA pathway 2/AcetylCoA to Lysine (ACCOALYS2)
   N2-Acetyl-L-aminoadipyl-delta-phosphate + NADPH => N2-Acetyl-L-aminoadipate semialdehyde + NADP+ + phosphate  (cytosol)
   Genes: g.31085.CDS.1080

8. N-acetyl-L,L-diaminopimelate deacetylase irreversible (DAPDAi)
   H2O + N6-Acetyl-LL-2,6-diaminoheptanedioate => LL-2,6-Diaminoheptanedioate + Acetate  (cytosol)
   Genes: 1202534.3.3382_17.peg

9. lysine decarboxylase (LYSDC), EC 4.1.1.18
   H+ + L-lysine => 1,5-Diaminopentane + CO2  (cytosol)
   Genes: g.31085.CDS.1646 or g.31085.CDS.3095